Biotin biosynthesis in Streptomyces auratus AGR0001

Class: Cofactor biosynthesis. Proteins placed by automatic annotation (unreviewed entries).

Sub-pathway: 7,8-diaminononanoate from 8-amino-7-oxononanoate (SAM route)
Step 1 of 1: adenosylmethionine--8-amino-7-oxononanoate transaminase (EC 2.6.1.62). Genes: bioA (SU9_031390, J2K9C0)
  (8S)-8-amino-7-oxononanoate + S-adenosyl-L-methionine = S-adenosyl-4-methylsulfanyl-2-oxobutanoate + (7R,8S)-7,8-diammoniononanoate [RHEA:16861]

Sub-pathway: biotin from 7,8-diaminononanoate
Step 1 of 2: dethiobiotin synthase (EC 6.3.3.3). Genes: bioD (SU9_031385, A0A8B1P051)
  (7R,8S)-7,8-diammoniononanoate + CO2 + ATP = (4R,5S)-dethiobiotin + ADP + phosphate + 3 H(+) [RHEA:15805]
Step 2 of 2: biotin synthase (EC 2.8.1.6). Genes: bioB (SU9_031395, J1RX09)
  (4R,5S)-dethiobiotin + (sulfur carrier)-SH + 2 reduced [2Fe-2S]-[ferredoxin] + 2 S-adenosyl-L-methionine = (sulfur carrier)-H + biotin + 2 5'-deoxyadenosine + 2 L-methionine + 2 oxidized [2Fe-2S]-[ferredoxin] [RHEA:22060]
